One subsystem of EMBL GEMs Corynebacterium pollutisoli VDS, a genome-scale metabolic model of Corynebacterium pollutisoli VDS: 112 reactions and 96 genes.
The model file names no subsystems; reactions are grouped by the subsystem or pathway that their identifiers have in BiGG, VMH, KEGG or MetaCyc, so a group may be only a fragment of its pathway.

1. 4-Hydroxy-L-threonine kinase, EC 2.7.1
   4-Hydroxy-L-threonine + ATP → ADP + H+ + O-Phospho-4-hydroxy-L-threonine  (cytosol)

2. O-Phospho-4-hydroxy-L-threonine:2-oxoglutarate aminotransferase, EC 2.6.1.52
   L-Glutamate + 2-Oxo-3-hydroxy-4-phosphobutanoate ⇌ 2-Oxoglutarate + O-Phospho-4-hydroxy-L-threonine  (cytosol)
   Genes: WP_085550152.1

3. 2-oxoglutarate decarboxylase, EC 4.1.1.71
   2-Oxoglutarate + H+ + Thiamine diphosphate → CO2 + Succinate semialdehyde-thiamin diphosphate anion  (cytosol)
   Genes: WP_085550508.1

4. 2-succinyl-6-hydroxy-2,4-cyclohexadiene 1-carboxylate synthase
   Isochorismate + Succinate semialdehyde-thiamin diphosphate anion → 2-Succinyl-6-hydroxy-2,4-cyclohexadiene-1-carboxylate + Pyruvate + Thiamine diphosphate  (cytosol)
   Genes: WP_085550508.1

5. O-succinylbenzoate-CoA synthase, EC 4.2.1.113
   2-Succinyl-6-hydroxy-2,4-cyclohexadiene-1-carboxylate → H2O + O-Succinylbenzoate  (cytosol)
   Genes: WP_085550506.1

6. O-succinylbenzoate-CoA ligase, EC 6.2.1.26
   ATP + CoA + O-Succinylbenzoate → AMP + Diphosphate + O-Succinylbenzoyl-CoA  (cytosol)
   Genes: WP_085548864.1 or WP_085550502.1

7. Naphthoate synthase, EC 4.1.3.36
   O-Succinylbenzoyl-CoA → CoA + 1,4-Dihydroxy-2-naphthoate  (cytosol)
   Genes: WP_085550505.1

8. 1,4-dihydroxy-2-naphthoate octaprenyltransferase
   1,4-Dihydroxy-2-naphthoate + All-trans-Octaprenyl diphosphate → 2-Demethylmenaquinone 8 + CO2 + H+ + Diphosphate  (cytosol)
   Genes: WP_085550500.1

9. 1-deoxy-D-xylulose 5-phosphate synthase, EC 2.2.1.7
   Glyceraldehyde 3-phosphate + H+ + Pyruvate → CO2 + 1-deoxy-D-xylulose 5-phosphate  (cytosol)
   Genes: WP_085548781.1

10. 1-deoxy-D-xylulose reductoisomerase, EC 1.1.1.267
   1-deoxy-D-xylulose 5-phosphate + H+ + NADPH → 2-C-methyl-D-erythritol 4-phosphate + NADP+  (cytosol)
   Genes: WP_085548676.1

11. 2-C-methyl-D-erythritol 4-phosphate cytidylyltransferase, EC 2.7.7.60
   2-C-methyl-D-erythritol 4-phosphate + CTP + H+ → 4-(cytidine 5'-diphospho)-2-C-methyl-D-erythritol + Diphosphate  (cytosol)
   Genes: WP_085549370.1

12. 4-(cytidine 5'-diphospho)-2-C-methyl-D-erythritol kinase, EC 2.7.1.148
   4-(cytidine 5'-diphospho)-2-C-methyl-D-erythritol + ATP → 2-phospho-4-(cytidine 5'-diphospho)-2-C-methyl-D-erythritol + ADP + H+  (cytosol)
   Genes: WP_085550078.1

13. 2-C-methyl-D-erythritol 2,4-cyclodiphosphate synthase, EC 4.6.1.12
   2-phospho-4-(cytidine 5'-diphospho)-2-C-methyl-D-erythritol → 2-C-methyl-D-erythritol 2,4-cyclodiphosphate + CMP  (cytosol)
   Genes: WP_085549371.1

14. 2C-methyl-D-erythritol 2,4 cyclodiphosphate dehydratase
   2-C-methyl-D-erythritol 2,4-cyclodiphosphate + NADH → 1-hydroxy-2-methyl-2-(E)-butenyl 4-diphosphate + H2O + NAD+  (cytosol)
   Genes: WP_085548678.1

15. 1-hydroxy-2-methyl-2-(E)-butenyl 4-diphosphate reductase (dmpp), EC 1.17.1.2
   H+ + 1-hydroxy-2-methyl-2-(E)-butenyl 4-diphosphate + NADH → Dimethylallyl diphosphate + H2O + NAD+  (cytosol)
   Genes: WP_085549690.1 or WP_085550283.1

16. Dimethylallyltranstransferase, EC 2.5.1.1
   Dimethylallyl diphosphate + Isopentenyl diphosphate → Geranyl diphosphate + Diphosphate  (cytosol)
   Genes: WP_085548546.1 or WP_085549562.1 or WP_085550513.1

17. Geranyltranstransferase, EC 2.5.1.10
   Geranyl diphosphate + Isopentenyl diphosphate → Farnesyl diphosphate + Diphosphate  (cytosol)
   Genes: WP_085549562.1 or WP_085550304.1 or WP_085550513.1

18. Octaprenyl pyrophosphate synthase, EC 2.5.1.90
   Farnesyl diphosphate + 5 Isopentenyl diphosphate → All-trans-Octaprenyl diphosphate + 5 Diphosphate  (cytosol)
   Genes: WP_085550513.1

19. Isopentenyl-diphosphate D-isomerase, EC 5.3.3.2
   Isopentenyl diphosphate ⇌ Dimethylallyl diphosphate  (cytosol)
   Genes: WP_085548440.1

20. 1-hydroxy-2-methyl-2-(E)-butenyl 4-diphosphate reductase (ipdp), EC 1.17.1.2
   H+ + 1-hydroxy-2-methyl-2-(E)-butenyl 4-diphosphate + NADH → H2O + Isopentenyl diphosphate + NAD+  (cytosol)
   Genes: WP_085549690.1 or WP_085550283.1

21. Thiazole phosphate synthesis
   ATP + L-Cysteine + 1-deoxy-D-xylulose 5-phosphate + L-Tyrosine → 4-Methyl-5-(2-phosphoethyl)-thiazole + L-Alanine + AMP + CO2 + H+ + H2O + Diphosphate + 4-Hydroxy-benzyl alcohol  (cytosol)
   Genes: WP_085548651.1 or WP_085548653.1

22. Thiamine-phosphate diphosphorylase, EC 2.5.1.3
   2-Methyl-4-amino-5-hydroxymethylpyrimidine diphosphate + 4-Methyl-5-(2-phosphoethyl)-thiazole + H+ → Diphosphate + Thiamin monophosphate  (cytosol)
   Genes: WP_085548654.1

23. Thiamine-phosphate kinase, EC 2.7.4.16
   ATP + Thiamin monophosphate → ADP + Thiamine diphosphate  (cytosol)
   Genes: WP_085549716.1

24. Thiamin pyrophosphatase, EC 3.6.1.15
   H2O + Thiamine diphosphate → H+ + Phosphate + Thiamin monophosphate  (cytosol)
   Genes: WP_085549072.1

25. 4-aminobenzoate synthase, EC 4.1.3.38
   4-amino-4-deoxychorismate → 4-Aminobenzoate + H+ + Pyruvate  (cytosol)
   Genes: WP_085550378.1 or WP_085550447.1

26. Dihydropteroate synthase, EC 2.5.1.15
   4-Aminobenzoate + 6-hydroxymethyl-dihydropterin pyrophosphate → Dihydropteroate + Diphosphate  (cytosol)
   Genes: WP_000259031.1 or WP_085549346.1 or WP_085550542.1

27. Dihydrofolate synthase, EC 6.3.2.17
   ATP + Dihydropteroate + L-Glutamate → ADP + 7,8-Dihydrofolate + H+ + Phosphate  (cytosol)
   Genes: WP_085548349.1

28. Dihydrofolate reductase, EC 1.5.1.3
   7,8-Dihydrofolate + H+ + NADPH ⇌ NADP+ + 5,6,7,8-Tetrahydrofolate  (cytosol)
   Genes: WP_085550142.1

29. 4-amino-2-methyl-5-phosphomethylpyrimidine synthetase
   5-amino-1-(5-phospho-D-ribosyl)imidazole + H2O → 4-Amino-2-methyl-5-phosphomethylpyrimidine + 2 Formate + 4 H+  (cytosol)
   Genes: WP_085548655.1

30. Phosphomethylpyrimidine kinase, EC 2.7.4.7
   4-Amino-2-methyl-5-phosphomethylpyrimidine + ATP → 2-Methyl-4-amino-5-hydroxymethylpyrimidine diphosphate + ADP  (cytosol)
   Genes: WP_085549919.1

31. 2-Methyl-4-amino-5-hydroxymethylpyrimidine diphosphatase
   2-Methyl-4-amino-5-hydroxymethylpyrimidine diphosphate + H2O → 4-Amino-2-methyl-5-phosphomethylpyrimidine + H+ + Phosphate  (cytosol)
   Genes: WP_085549072.1

32. 4-amino-2-methyl-5-phosphomethylpyrimidine synthetase
   5-amino-1-(5-phospho-D-ribosyl)imidazole + H2O + NAD+ → 4-Amino-2-methyl-5-phosphomethylpyrimidine + 2 Formate + 3 H+ + NADH  (cytosol)
   Genes: WP_085548655.1

33. Aspartate 1-decarboxylase, EC 4.1.1.15
   L-Aspartate + H+ → Beta-Alanine + CO2  (cytosol)
   Genes: WP_085549409.1

34. Pantothenate synthase, EC 6.3.2.1
   Beta-Alanine + ATP + (R)-Pantoate → AMP + H+ + (R)-Pantothenate + Diphosphate  (cytosol)
   Genes: WP_085548991.1

35. Pantothenate kinase, EC 2.7.1.33
   ATP + (R)-Pantothenate → D-4'-Phosphopantothenate + ADP + H+  (cytosol)
   Genes: WP_085550330.1

36. Phosphopantothenate-cysteine ligase, EC 6.3.2.5
   D-4'-Phosphopantothenate + CTP + L-Cysteine → N-((R)-4-Phosphopantothenoyl)-L-cysteine + CMP + H+ + Diphosphate  (cytosol)
   Genes: WP_085550019.1

37. Phosphopantothenoylcysteine decarboxylase, EC 4.1.1.36
   N-((R)-4-Phosphopantothenoyl)-L-cysteine + H+ → CO2 + Pantetheine 4'-phosphate  (cytosol)
   Genes: WP_085550019.1

38. Pantetheine-phosphate adenylyltransferase, EC 2.7.7.3
   ATP + H+ + Pantetheine 4'-phosphate → Dephospho-CoA + Diphosphate  (cytosol)
   Genes: WP_085549710.1

39. Dephospho-CoA kinase, EC 2.7.1.24
   ATP + Dephospho-CoA → ADP + CoA + H+  (cytosol)
   Genes: WP_085549688.1

40. L-aspartate oxidase, EC 1.4.3.16
   L-Aspartate + O2 → H+ + Hydrogen peroxide + Iminoaspartate  (cytosol)

41. Quinolinate synthase, EC 2.5.1.72
   Dihydroxyacetone phosphate + Iminoaspartate → 2 H2O + Phosphate + Quinolinate  (cytosol)
   Genes: WP_085550333.1

42. Nicotinate-nucleotide diphosphorylase (carboxylating), EC 2.4.2.19
   2 H+ + 5-Phospho-alpha-D-ribose 1-diphosphate + Quinolinate → CO2 + Nicotinate D-ribonucleotide + Diphosphate  (cytosol)
   Genes: WP_085548601.1

43. Biotin synthase (ala-L producing)
   L-Cysteine + Dethiobiotin → L-Alanine + Biotin + 2 H+  (cytosol)
   Genes: WP_085549019.1

44. Biotin synthase, EC 2.8.1.6
   Dethiobiotin + 2 Sulfur ⇌ Biotin + Hydrogen sulfide  (cytosol)
   Genes: WP_085549019.1

45. Cyclic pyranopterin monophosphate synthase, EC 4.1.99.18
   GTP + H2O → Cyclic pyranopterin monophosphate + Diphosphate  (cytosol)
   Genes: WP_085549816.1 and WP_085549818.1

46. Molybdopterin synthase
   Cyclic pyranopterin monophosphate + Cu2+ + 2 MoaD Protein with thiocarboxylate → 5 H+ + 2 MoaD Protein with carboxylate + Molybdopterin  (cytosol)

47. Molybdopterin synthase sulfurylase
   ATP + H+ + MoaD Protein with carboxylate → MoaD Protein with bound AMP + Diphosphate  (cytosol)

48. MoaD sulfuration (nadh, assumed)
   IscS with bound sulfur + MoaD Protein with bound AMP + NADH → AMP + IscS sulfur acceptor protein + MoaD Protein with thiocarboxylate + NAD+  (cytosol)

49. ISC Cysteine desulfuration
   L-Cysteine + IscS sulfur acceptor protein → L-Alanine + IscS with bound sulfur  (cytosol)
   Genes: WP_085549788.1

50. Molybdopterin adenylyltransferase, EC 2.7.7.75
   ATP + H+ + Molybdopterin → Adenylated molybdopterin + Diphosphate  (cytosol)
   Genes: WP_085548941.1

51. Bis-molybdenum cofactor synthase
   Molybdenum cofactor + Adenylated molybdopterin → AMP + Bis-molybdenum cofactor + Cu2+  (cytosol)
   Genes: WP_085549148.1 or WP_085550097.1

52. Bis-molybdopterin guanine dinucleotide synthase (single GDP)
   Bis-molybdenum cofactor + GTP + H+ → Bis-molybdopterin mono-guanine dinucleotide + Diphosphate  (cytosol)
   Genes: WP_085549866.1

53. Bis-molybdopterin guanine dinucleotide synthase
   Bis-molybdopterin mono-guanine dinucleotide + GTP + H+ → Bis-molybdopterin guanine dinucleotide + Diphosphate  (cytosol)
   Genes: WP_085549866.1

54. Molybdenum cofactor synthase
   2 H+ + Molybdate + Adenylated molybdopterin → AMP + Cu2+ + H2O + Molybdenum cofactor  (cytosol)
   Genes: WP_085549148.1 or WP_085550097.1

55. 3,4-Dihydroxy-2-butanone-4-phosphate synthase, EC 4.1.99.12
   D-Ribulose 5-phosphate → 3,4-dihydroxy-2-butanone 4-phosphate + Formate + H+  (cytosol)

56. Riboflavin synthase, EC 2.5.1.78
   4-(1-D-Ribitylamino)-5-aminouracil + 3,4-dihydroxy-2-butanone 4-phosphate → 6,7-Dimethyl-8-(1-D-ribityl)lumazine + 2 H2O + Phosphate  (cytosol)
   Genes: WP_085550006.1 and WP_085550008.1

57. Riboflavin synthase, EC 2.5.1.9
   2 6,7-Dimethyl-8-(1-D-ribityl)lumazine → 4-(1-D-Ribitylamino)-5-aminouracil + Riboflavin  (cytosol)
   Genes: WP_085550006.1 and WP_085550008.1

58. Riboflavin kinase, EC 2.7.1.26
   ATP + Riboflavin → ADP + FMN + H+  (cytosol)
   Genes: WP_085548703.1

59. FMN adenylyltransferase, EC 2.7.7.2
   ATP + FMN + H+ → FAD + Diphosphate  (cytosol)
   Genes: WP_085548703.1

60. FMN reductase, EC 1.5.1.42
   FMN + H+ + NADH → Reduced FMN + NAD+  (cytosol)
   Genes: WP_085549078.1 or WP_085550057.1 or WP_085550367.1

61. FMN reductase, EC 1.5.1.39
   FMN + H+ + NADPH → Reduced FMN + NADP+  (cytosol)
   Genes: WP_085550057.1 or WP_085550367.1

62. Erythrose 4-phosphate dehydrogenase, EC 1.2.1.72
   D-Erythrose 4-phosphate + H2O + NAD+ ⇌ 4-Phospho-D-erythronate + 2 H+ + NADH  (cytosol)

63. Erythronate 4-phosphate (4per) dehydrogenase, EC 1.1.1.290
   4-Phospho-D-erythronate + NAD+ ⇌ H+ + NADH + 2-Oxo-3-hydroxy-4-phosphobutanoate  (cytosol)

64. FAD reductase, EC 1.5.1.45
   FAD + H+ + NADH → FADH2 + NAD+  (cytosol)
   Genes: WP_085549920.1

65. GDP diphosphokinase, EC 2.7.6.5
   ATP + GDP → AMP + H+ + Guanosine 3',5'-bis(diphosphate)  (cytosol)
   Genes: WP_085549728.1

66. Guanosine-3',5'-bis(diphosphate) 3'-diphosphatase, EC 3.1.7.2
   H2O + Guanosine 3',5'-bis(diphosphate) → GDP + Diphosphate  (cytosol)
   Genes: WP_085549728.1 or WP_085550322.1

67. Glutathione oxidoreductase, EC 1.8.1.7
   Oxidized glutathione + H+ + NADPH ⇌ 2 Reduced glutathione + NADP+  (cytosol)
   Genes: WP_085548681.1

68. GTP cyclohydrolase I, EC 3.5.4.16
   GTP + H2O → 2-Amino-4-hydroxy-6-(erythro-1,2,3-trihydroxypropyl)dihydropteridine triphosphate + Formate + H+  (cytosol)
   Genes: WP_085549345.1

69. Dihydroneopterin triphosphate pyrophosphatase, EC 3.6.1.67
   2-Amino-4-hydroxy-6-(erythro-1,2,3-trihydroxypropyl)dihydropteridine triphosphate + H2O → Dihydroneopterin monophosphate + H+ + Diphosphate  (cytosol)
   Genes: WP_085549719.1 or WP_085549877.1 or WP_085550084.1 or WP_085550234.1

70. Dihydroneopterin monophosphate dephosphorylase, EC 3.6.1.-
   Dihydroneopterin monophosphate + H2O → Dihydroneopterin + Phosphate  (cytosol)
   Genes: WP_085549353.1 or WP_085550084.1 or WP_085550234.1

71. Dihydroneopterin aldolase reversible, EC 4.1.2.25
   Dihydroneopterin ⇌ 6-hydroxymethyl dihydropterin + Glycolaldehyde  (cytosol)
   Genes: WP_085549347.1

72. 6-hydroxymethyl-dihydropterin pyrophosphokinase, EC 2.7.6.3
   6-hydroxymethyl dihydropterin + ATP → 6-hydroxymethyl-dihydropterin pyrophosphate + AMP + H+  (cytosol)

73. GTP cyclohydrolase II (25drapp), EC 3.5.4.25
   GTP + 3 H2O → 2,5-Diamino-6-(ribosylamino)-4-(3H)-pyrimidinone 5'-phosphate + Formate + 2 H+ + Diphosphate  (cytosol)

74. Diaminohydroxyphosphoribosylaminopryrimidine deaminase (25drapp), EC 3.5.4.26
   2,5-Diamino-6-(ribosylamino)-4-(3H)-pyrimidinone 5'-phosphate + H+ + H2O → 5-Amino-6-(5'-phosphoribosylamino)uracil + Ammonium  (cytosol)
   Genes: WP_085550009.1

75. 5-amino-6-(5-phosphoribosylamino)uracil reductase, EC 1.1.1.193
   5-Amino-6-(5'-phosphoribosylamino)uracil + H+ + NADPH → 5-Amino-6-(5'-phosphoribitylamino)uracil + NADP+  (cytosol)
   Genes: WP_085550404.1

76. Pyrimidine phosphatase, EC 3.1.3.-
   5-Amino-6-(5'-phosphoribitylamino)uracil + H2O → 4-(1-D-Ribitylamino)-5-aminouracil + Phosphate  (cytosol)

77. GTP diphosphokinase, EC 2.7.6.5
   ATP + GTP → AMP + Guanosine 3'-diphosphate 5'-triphosphate + H+  (cytosol)
   Genes: WP_085548592.1 or WP_085550356.1

78. Guanosine 3'-diphosphate 5'-triphosphate 3'-diphosphatase, EC 3.1.7.2
   Guanosine 3'-diphosphate 5'-triphosphate + H2O → GTP + Diphosphate  (cytosol)
   Genes: WP_085549728.1 or WP_085550322.1

79. Hydroxymethylpyrimidine kinase (ATP), EC 2.7.1.49
   4-Amino-5-hydroxymethyl-2-methylpyrimidine + ATP → 4-Amino-2-methyl-5-phosphomethylpyrimidine + ADP + H+  (cytosol)
   Genes: WP_085549919.1

80. Isochorismate synthase, EC 5.4.4.2
   Chorismate ⇌ Isochorismate  (cytosol)
   Genes: WP_085549731.1

81. Isochorismatase, EC 3.3.2.1
   H2O + Isochorismate → 2,3-Dihydro-2,3-dihydroxybenzoate + Pyruvate  (cytosol)

82. 2,3-dihydro-2,3-dihydroxybenzoate dehydrogenase, EC 1.3.1.28
   2,3-Dihydro-2,3-dihydroxybenzoate + NAD+ ⇌ 2,3-Dihydroxybenzoate + H+ + NADH  (cytosol)
   Genes: WP_085549708.1

83. 2,3-dihydroxybenzoate adenylate synthase, EC 2.7.7.58
   2,3-Dihydroxybenzoate + ATP + H+ → (2,3-Dihydroxybenzoyl)adenylate + Diphosphate  (cytosol)

84. Enterochelin synthase
   3 (2,3-Dihydroxybenzoyl)adenylate + 3 L-seryl-AMP → 6 AMP + Enterochelin + 9 H+  (cytosol)

85. 3-methyl-2-oxobutanoate hydroxymethyltransferase, EC 2.1.2.11
   3-Methyl-2-oxobutanoate + H2O + 5,10-Methylenetetrahydrofolate → 2-Dehydropantoate + 5,6,7,8-Tetrahydrofolate  (cytosol)
   Genes: WP_085548990.1

86. 2-dehydropantoate 2-reductase, EC 1.1.1.169
   2-Dehydropantoate + H+ + NADPH → NADP+ + (R)-Pantoate  (cytosol)
   Genes: WP_085550205.1

87. NAD diphosphatase, EC 3.6.1.9
   H2O + NAD+ → AMP + 2 H+ + NMN  (cytosol)
   Genes: WP_085549605.1 or WP_085549779.1

88. Nicotinamide-nucleotide adenylyltransferase, EC 2.7.7.18
   ATP + H+ + NMN → NAD+ + Diphosphate  (cytosol)

89. NMN nucleosidase, EC 3.2.2.14
   H2O + NMN → H+ + Nicotinamide + Alpha-D-Ribose 5-phosphate  (cytosol)

90. Nicotinamidase, EC 3.5.1.19
   H2O + Nicotinamide → Nicotinate + Ammonium  (cytosol)
   Genes: WP_085548269.1

91. Nicotinic acid mononucleotide pyrophosphorylase, EC 6.3.4.21
   ATP + H2O + Nicotinate + 5-Phospho-alpha-D-ribose 1-diphosphate → ADP + Nicotinate D-ribonucleotide + Phosphate + Diphosphate  (cytosol)
   Genes: WP_085548245.1

92. NAD kinase, EC 2.7.1.23
   ATP + NAD+ → ADP + H+ + NADP+  (cytosol)
   Genes: WP_085549872.1

93. NAD synthase (nh3), EC 6.3.1.5
   ATP + Deamino-NAD+ + Ammonium → AMP + H+ + NAD+ + Diphosphate  (cytosol)
   Genes: WP_085548237.1

94. (L-seryl)adenylate synthase
   ATP + H+ + L-Serine ⇌ Diphosphate + L-seryl-AMP  (cytosol)
   Genes: WP_085549333.1

95. Coproporphyrinogen oxidase (O2 required), EC 1.3.3.3
   Coproporphyrinogen III + 2 H+ + O2 → 2 CO2 + 2 H2O + Protoporphyrinogen IX  (cytosol)
   Genes: WP_085548445.1

96. Protoporphyrinogen oxidase (aerobic), EC 1.3.3.4
   1.5 O2 + Protoporphyrinogen IX → 3 H2O + Protoporphyrin  (cytosol)
   Genes: WP_085550489.1

97. Ferrochelatase, EC 4.99.1.1
   Fe2+ + Protoporphyrin → 2 H+ + Protoheme  (cytosol)
   Genes: WP_085549964.1

98. Glutamate-1-semialdehyde aminotransferase, EC 5.4.3.8
   L-Glutamate 1-semialdehyde ⇌ 5-Amino-4-oxopentanoate  (cytosol)
   Genes: WP_085550531.1

99. Porphobilinogen synthase, EC 4.2.1.24
   2 5-Amino-4-oxopentanoate → H+ + 2 H2O + Porphobilinogen  (cytosol)
   Genes: WP_085550529.1

100. Hydroxymethylbilane synthase, EC 4.3.1.8
   H2O + 4 Porphobilinogen → Hydroxymethylbilane + 4 Ammonium  (cytosol)
   Genes: WP_085550482.1

101. Uroporphyrinogen-III synthase, EC 4.2.1.75
   Hydroxymethylbilane → H2O + Uroporphyrinogen III  (cytosol)
   Genes: WP_085550484.1

102. Uroporphyrinogen methyltransferase, EC 2.1.1.107
   2 S-Adenosyl-L-methionine + Uroporphyrinogen III → 2 S-Adenosyl-L-homocysteine + Dihydrosirohydrochlorin + H+  (cytosol)
   Genes: WP_085549250.1

103. Sirohydrochlorin dehydrogenase (NAD), EC 1.3.1.76
   Dihydrosirohydrochlorin + NAD+ → H+ + NADH + Sirohydrochlorin  (cytosol)
   Genes: WP_085549250.1

104. Sirohydrochlorin ferrochelatase, EC 4.99.1.4
   Fe2+ + Sirohydrochlorin → 3 H+ + Siroheme  (cytosol)
   Genes: WP_085549250.1

105. SHCHD3
   Dihydrosirohydrochlorin + NAD+ → H+ + NADH + Sirohydrochlorin 2  (cytosol)
   Genes: WP_085549250.1

106. Uroporphyrinogen decarboxylase (uroporphyrinogen III), EC 4.1.1.37
   4 H+ + Uroporphyrinogen III → 4 CO2 + Coproporphyrinogen III  (cytosol)
   Genes: WP_085550488.1

107. Glutamyl-tRNA reductase, EC 1.2.1.70
   L-Glutamyl-tRNA(Glu) + H+ + NADPH → L-Glutamate 1-semialdehyde + NADP+ + TRNA (Glu)  (cytosol)
   Genes: WP_085550481.1

108. Glutamyl-tRNA synthetase, EC 6.1.1.24
   ATP + L-Glutamate + TRNA (Glu) → AMP + L-Glutamyl-tRNA(Glu) + Diphosphate  (cytosol)
   Genes: WP_085548928.1

109. Hypothetical enyme, EC 3.1.3.74
   H2O + Pyridoxamine 5'-phosphate → Phosphate + Pyridoxamine  (cytosol)
   Genes: WP_085548474.1

110. Pyridoxamine kinase, EC 2.7.1.35
   ATP + Pyridoxamine → ADP + H+ + Pyridoxamine 5'-phosphate  (cytosol)

111. Pyridoxal kinase, EC 2.7.1.35
   ATP + Pyridoxal → ADP + H+ + Pyridoxal 5'-phosphate  (cytosol)

112. Pyridoxal 5-phosphate phosphatase, EC 3.1.3.74
   H2O + Pyridoxal 5'-phosphate → Phosphate + Pyridoxal  (cytosol)
   Genes: WP_085548452.1 or WP_085548474.1 or WP_085549202.1

Subsystem: Cofactor and Prosthetic Group Biosynthesis